S-adenosyl-L-methionine biosynthesis in Pigmentiphaga humi

Class: Amino-acid biosynthesis. Proteins placed by automatic annotation (unreviewed entries).

Sub-pathway: S-adenosyl-L-methionine from L-methionine
Step 1 of 1: methionine adenosyltransferase (EC 2.5.1.6). Genes: metK (PIGHUM_00081, A0A3P4AVG1)
  L-methionine + ATP + H2O = S-adenosyl-L-methionine + phosphate + diphosphate [RHEA:21080]
